A KEGG organism pathway
Organism: Varanus komodoensis (Komodo dragon) (Eukaryotes > Animals > Reptiles > Squamata)
The steps and any description are KEGG's general ones. This genome's genes are matched to them by orthology.

## Interactions and regulation (reference wiring, genes placed by orthology)
* Key: -> activation, -| inhibition, => induced expression, =| repressed expression, --- binding, -+- dissociation, ..> indirect effect, -/- lost interaction, ... state change.
* TNF -> 123033212 [TNFRSF1A]; TNFRSF1B
* 123033212 [TNFRSF1A] -> TRADD
* TRADD -> TRAF2/123018020 [TRAF2]
* TRAF2/123018020 [TRAF2] -> MTOR; MAPK10/MAPK8/MAPK9; CHUK/IKBKB/IKBKG (indirect effect)
* MTOR -| IRS1/IRS4
* CHUK/IKBKB/IKBKG phosphorylates NFKBIB/NFKBIA/NFKBIE
* CHUK/IKBKB/IKBKG -| IRS1/IRS4 (phosphorylation)
* MAPK10/MAPK8/MAPK9 -| IRS1/IRS4 (phosphorylation)
* TNFRSF1B -> TRAF2/123018020 [TRAF2]
* NFKB1/RELA -+- NFKBIB/NFKBIA/NFKBIE
* NFKB1/RELA => SOCS3/123032283 [SOCS3]
* SOCS3/123032283 [SOCS3] -| IRS1/IRS4; JAK2
* JAK2 -> STAT3; PTPN11/123031028 [PTPN11] (phosphorylation)
* STAT3 => SOCS3/123032283 [SOCS3]; POMC; CPT1A/CPT1B
* STAT3 =| PPARGC1A; AGRP; NPY
* CPT1A/CPT1B is linked to ACSL4 group (ACSL4, ACSL3, ACSL5, ACSL1, ACSL6, ACSBG2, ACSBG1) via Acyl-CoA
* ACSL4 group is linked to Fatty acid (relation type not given)
* PRKCQ -> CHUK/IKBKB/IKBKG; MAPK10/MAPK8/MAPK9
* PRKCQ is linked to Diacylglycerol (relation type not given)
* AKT3/AKT2/AKT1 is linked to N-Acylsphingosine (relation type not given)
* CD36 is linked to Fatty acid (relation type not given)
* ADIPOQ -> ADIPOR2/123017875 [ADIPOR]/123024048 [ADIPOR]
* ADIPOR2/123017875 [ADIPOR]/123024048 [ADIPOR] -> PPARA (indirect effect)
* ADIPOR2/123017875 [ADIPOR]/123024048 [ADIPOR] --- APPL1
* PPARA => CPT1A/CPT1B
* PPARA is linked to Long-chain fatty acid (relation type not given)
* Calcium cation -> CAMKK2
* CAMKK2 -> PRKAA2 group (PRKAA2, PRKAA1, PRKAB1, PRKAG1, PRKAG2, PRKAG3, 123028004 [PRKAB]) (phosphorylation)
* PRKAA2 group -> SLC2A4/SLC2A1 (indirect effect)
* PRKAA2 group -| PCK2/PCK1; G6PC2 group (G6PC2, G6PC3, 123017363 [G6PC], 123017408 [G6PC]) (indirect effect)
* PRKAA2 group -| ACACB (phosphorylation)
* ACACB is linked to CPT1A/CPT1B via Malonyl-CoA
* STK11 -> PRKAA2 group (phosphorylation)
* RXRA/RXRB/RXRG is linked to 9-cis-Retinoic acid (relation type not given)

## Genes
* TNF (123018023): tumor necrosis factor [K03156]
* 123033212: tumor necrosis factor receptor superfamily member 1A-like [K03158]
* TRADD (123025496): tumor necrosis factor receptor type 1-associated DEATH domain protein isoform X1 [K03171]
* TNFRSF1B (123034692): tumor necrosis factor receptor superfamily member 1B isoform X1 [K05141]
* 123018020: TNF receptor-associated factor 2-like [K03173; EC 2.3.2.27]
* TRAF2 (123028318): TNF receptor-associated factor 2 isoform X1 [K03173; EC 2.3.2.27]
* MTOR (123030988): serine/threonine-protein kinase mTOR isoform X1 [K07203; EC 2.7.11.1]
* MAPK10 (123022757): mitogen-activated protein kinase 10 isoform X1 [K04440; EC 2.7.11.24]
* MAPK8 (123032363): mitogen-activated protein kinase 8 isoform X1 [K04440; EC 2.7.11.24]
* MAPK9 (123035762): mitogen-activated protein kinase 9 isoform X1 [K04440; EC 2.7.11.24]
* CHUK (123018301): inhibitor of nuclear factor kappa-B kinase subunit alpha [K04467; EC 2.7.11.10]
* IKBKB (123027007): inhibitor of nuclear factor kappa-B kinase subunit beta isoform X1 [K07209; EC 2.7.11.10]
* IKBKG (123030004): NF-kappa-B essential modulator [K07210]
* NFKBIA (123026853): NF-kappa-B inhibitor alpha [K04734]
* NFKBIB (123025974): NF-kappa-B inhibitor beta [K02581]
* NFKBIE (123030547): NF-kappa-B inhibitor epsilon [K05872]
* NFKB1 (123022802): nuclear factor NF-kappa-B p105 subunit isoform X1 [K02580]
* RELA (123032554): transcription factor p65 isoform X1 [K04735]
* SOCS3 (123018098): suppressor of cytokine signaling 3 [K04696]
* 123032283: suppressor of cytokine signaling 3-like [K04696]
* IRS1 (123024780): insulin receptor substrate 1 [K16172]
* IRS4 (123022003): insulin receptor substrate 4 [K07187]
* AKT3 (123017919): RAC-gamma serine/threonine-protein kinase isoform X1 [K04456; EC 2.7.11.1]
* AKT2 (123021030): RAC-beta serine/threonine-protein kinase isoform X1 [K04456; EC 2.7.11.1]
* AKT1 (123026376): RAC-alpha serine/threonine-protein kinase [K04456; EC 2.7.11.1]
* CD36 (123019944): platelet glycoprotein 4 isoform X1 [K06259]
* ACSL4 (123021899): long-chain-fatty-acid--CoA ligase 4 isoform X1 [K01897; EC 6.2.1.3]
* ACSL3 (123024710): long-chain-fatty-acid--CoA ligase 3 [K01897; EC 6.2.1.3]
* ACSL5 (123027654): long-chain-fatty-acid--CoA ligase 5 [K01897; EC 6.2.1.3]
* ACSL1 (123033284): long-chain-fatty-acid--CoA ligase 1 isoform X1 [K01897; EC 6.2.1.3]
* ACSL6 (123035873): long-chain-fatty-acid--CoA ligase 6 [K01897; EC 6.2.1.3]
* ACSBG2 (123017582): long-chain-fatty-acid--CoA ligase ACSBG2 isoform X1 [K15013; EC 6.2.1.3]
* ACSBG1 (123027784): long-chain-fatty-acid--CoA ligase ACSBG1 isoform X1 [K15013; EC 6.2.1.3]
* PRKCQ (123022578): protein kinase C theta type isoform X1 [K18052; EC 2.7.11.13]
* JAK2 (123031565): tyrosine-protein kinase JAK2 isoform X1 [K04447; EC 2.7.10.2]
* STAT3 (123030484): signal transducer and activator of transcription 3 isoform X1 [K04692]
* POMC (123033614): pro-opiomelanocortin [K05228]
* AGRP (123025349): agouti-related protein [K05231]
* NPY (123033877): pro-neuropeptide Y isoform X1 [K05232]
* PPARGC1A (123016963): peroxisome proliferator-activated receptor gamma coactivator 1-alpha isoform X1 [K07202]
* PCK2 (123018653): phosphoenolpyruvate carboxykinase [GTP], mitochondrial [K01596; EC 4.1.1.32]
* PCK1 (123036242): phosphoenolpyruvate carboxykinase, cytosolic [GTP] [K01596; EC 4.1.1.32]
* G6PC2 (123017151): glucose-6-phosphatase 2 [K01084; EC 3.1.3.9]
* 123017363: glucose-6-phosphatase catalytic subunit 1-like [K01084; EC 3.1.3.9]
* 123017408: glucose-6-phosphatase catalytic subunit 1-like [K01084; EC 3.1.3.9]
* G6PC3 (123030546): glucose-6-phosphatase 3 [K01084; EC 3.1.3.9]
* PTPN11 (123028618): tyrosine-protein phosphatase non-receptor type 11 [K07293; EC 3.1.3.48]
* 123031028: tyrosine-protein phosphatase non-receptor type 11-like isoform X1 [K07293; EC 3.1.3.48]
* PPARA (123016945): peroxisome proliferator-activated receptor alpha isoform X1 [K07294]
* RXRA (123035145): retinoic acid receptor RXR-alpha isoform X1 [K08524]
* RXRB (123021080): retinoic acid receptor RXR-beta [K08525]
* RXRG (123027985): retinoic acid receptor RXR-gamma [K08526]
* ADIPOQ (123024815): adiponectin [K07296]
* ADIPOR2 (123016514): adiponectin receptor protein 2 [K07297]
* 123017875: adiponectin receptor protein 1 isoform X1 [K07297]
* 123024048: adiponectin receptor protein 1-like [K07297]
* APPL1 (123034105): DCC-interacting protein 13-alpha isoform X1 [K08733]
* STK11 (123036626): serine/threonine-protein kinase STK11 isoform X1 [K07298; EC 2.7.11.1]
* CAMKK2 (123028584): calcium/calmodulin-dependent protein kinase kinase 2 isoform X1 [K07359; EC 2.7.11.17]
* PRKAA2 (123023421): 5'-AMP-activated protein kinase catalytic subunit alpha-2 isoform X1 [K07198; EC 2.7.11.31]
* PRKAA1 (123027579): 5'-AMP-activated protein kinase catalytic subunit alpha-1 isoform X1 [K07198; EC 2.7.11.31]
* 123028004: 5'-AMP-activated protein kinase subunit beta-2-like [K07199]
* PRKAB1 (123032755): 5'-AMP-activated protein kinase subunit beta-1 [K07199]
* PRKAG1 (123019215): 5'-AMP-activated protein kinase subunit gamma-1 isoform X1 [K07200]
* PRKAG2 (123020677): 5'-AMP-activated protein kinase subunit gamma-2 isoform X1 [K07200]
* PRKAG3 (123027391): 5'-AMP-activated protein kinase subunit gamma-3 [K07200]
* ACACB (123028590): acetyl-CoA carboxylase 2 isoform X1 [K01946; EC 6.4.1.2, 6.3.4.14, 2.1.3.15]
* CPT1A (123021105): carnitine O-palmitoyltransferase 1, liver isoform isoform X1 [K08765; EC 2.3.1.21]
* CPT1B (123023169): carnitine O-palmitoyltransferase 1, muscle isoform isoform X1 [K19523; EC 2.3.1.21]
* SLC2A1 (123034688): solute carrier family 2, facilitated glucose transporter member 1 [K07299]
* SLC2A4 (123016664): solute carrier family 2, facilitated glucose transporter member 4 isoform X1 [K07191]

Name of this pathway: Adipocytokine signaling pathway - Varanus komodoensis (Komodo dragon)
KEGG pathway vko04920
Class: Organismal Systems > Endocrine system

Increased adipocyte volume and number are positively correlated with leptin production, and negatively correlated with production of adiponectin. Leptin is an important regulator of energy intake and metabolic rate primarily by acting at hypothalamic nuclei. Leptin exerts its anorectic effects by modulating the levels of neuropeptides such as NPY, AGRP, and alpha-MSH. This leptin action is through the JAK kinase, STAT3 phosphorylation, and nuclear transcriptional effect. Adiponectin lowers plasma glucose and FFAs. These effects are partly accounted for by adiponectin-induced AMPK activation, which in turn stimulates skeletal muscle fatty acid oxidation and glucose uptake. Furthermore, activation of AMPK by adiponectin suppresses endogenous glucose production, concomitantly with inhibition of PEPCK and G6Pase expression. The proinflammatory cytokine TNFalpha has been implicated as a link between obesity and insulin resistance. TNFalpha interferes with early steps of insulin signaling. Several data have shown that TNFalpha inhibits IRS1 tyrosine phosphorylation by promoting its serine phosphorylation. Among the serine/threonine kinases activated by TNFalpha, JNK, mTOR and IKK have been shown to be involved in this phosphorylation.
